Pathway: Pentose and glucuronate interconversions - Niveispirillum cyanobacteriorum
KEGG pathway ncb00040
Organism: Niveispirillum cyanobacteriorum (Prokaryotes > Bacteria > Alphaproteobacteria > Niveispirillum)
Derived from the reference map by orthology, which does not show that the pathway is active here.
Class: Metabolism > Carbohydrate metabolism

[Glucuronate degradation, glucuronate => pyruvate + glyceraldehyde-3P (module M00061, complete in this genome)]
1) D-Glucuronate <=> D-Fructuronate (R01482, EC 5.3.1.12). Catalysed by glucuronate isomerase: C0V82_16400.
2) D-Fructuronate <=> D-Mannonate. D-Mannonate + NAD+ <=> D-Fructuronate + NADH + H+ (R02454, EC 1.1.1.57). Catalysed by fructuronate reductase: C0V82_24020.
3) D-Mannonate <=> 2-Dehydro-3-deoxy-D-gluconate. D-Mannonate <=> 2-Dehydro-3-deoxy-D-gluconate + H2O (R05606, EC 4.2.1.8). Catalysed by mannonate dehydratase: uxuA (C0V82_24155); mannonate dehydratase: C0V82_25390.
4) 2-Dehydro-3-deoxy-D-gluconate <=> 2-Dehydro-3-deoxy-6-phospho-D-gluconate. ATP + 2-Dehydro-3-deoxy-D-gluconate <=> ADP + 2-Dehydro-3-deoxy-6-phospho-D-gluconate (R01541, EC 2.7.1.45). Catalysed by 2-dehydro-3-deoxygluconokinase: C0V82_23990.
5) 2-Dehydro-3-deoxy-6-phospho-D-gluconate <=> Pyruvate + D-Glyceraldehyde 3-phosphate. 2-Dehydro-3-deoxy-6-phospho-D-gluconate <=> D-Glyceraldehyde 3-phosphate + Pyruvate (R05605, EC 4.1.2.14). Catalysed by 2-dehydro-3-deoxyphosphogluconate aldolase / (4S)-4-hydroxy-2-oxoglutarate aldolase: C0V82_08155, C0V82_23980.

[Further reactions]
- UDP-glucose <=> UDP-glucuronate. UDP-glucose + H2O + 2 NAD+ <=> UDP-glucuronate + 2 NADH + 2 H+ (R00286, EC 1.1.1.22). Catalysed by UDPglucose 6-dehydrogenase: C0V82_08490, C0V82_14405.
- Pectin => Pectate. Pectin + n H2O <=> n Methanol + Pectate (R02362, EC 3.1.1.11). Catalysed by pectinesterase: C0V82_19620.
- D-Glucose 1-phosphate => UDP-glucose. UTP + D-Glucose 1-phosphate <=> Diphosphate + UDP-glucose (R00289, EC 2.7.7.9). Catalysed by UTP--glucose-1-phosphate uridylyltransferase: galU (C0V82_08530).
- D-Galacturonate <=> D-Tagaturonate (R01983, EC 5.3.1.12). Catalysed by glucuronate isomerase: C0V82_16400.
- D-Altronate => 2-Dehydro-3-deoxy-D-gluconate. D-Altronate <=> 2-Dehydro-3-deoxy-D-gluconate + H2O (R01540, EC 4.2.1.7). Catalysed by altronate hydrolase: C0V82_24015; altronate dehydratase large subunit: C0V82_19655.
- D-Xylose => D-Xylonolactone. D-Xylose + NAD+ <=> D-Xylonolactone + NADH + H+ (R01429, EC 1.1.1.175). Catalysed by D-xylose 1-dehydrogenase: C0V82_25360.
- D-Xylonolactone <=> D-Xylonate. D-Xylonolactone + H2O <=> D-Xylonate (R02427, EC 3.1.1.110). Catalysed by xylono-1,5-lactonase: C0V82_25355.
- D-Xylonate <=> 2-Dehydro-3-deoxy-D-xylonate. D-Xylonate <=> 2-Dehydro-3-deoxy-D-xylonate + H2O (R02429, EC 4.2.1.82). Catalysed by xylonate dehydratase: C0V82_24340, C0V82_25350.
- 2,5-Dioxopentanoate => 2-Oxoglutarate. 2,5-Dioxopentanoate + NADP+ + H2O <=> 2-Oxoglutarate + NADPH + H+ (R00264, EC 1.2.1.26). Catalysed by 2,5-dioxopentanoate dehydrogenase: C0V82_17670, C0V82_20165.
- 4-(4-Deoxy-alpha-D-gluc-4-enuronosyl)-D-galacturonate => 5-Dehydro-4-deoxy-D-glucuronate. 4-(4-Deoxy-alpha-D-gluc-4-enuronosyl)-D-galacturonate <=> 2 5-Dehydro-4-deoxy-D-glucuronate (R04382, EC 4.2.2.6). Catalysed by oligogalacturonide lyase: C0V82_22750.
- 5-Dehydro-4-deoxy-D-glucuronate <=> (4S)-4,6-Dihydroxy-2,5-dioxohexanoate (R04383, EC 5.3.1.17). Catalysed by 4-deoxy-L-threo-5-hexosulose-uronate ketol-isomerase: C0V82_16395, C0V82_24150.
- Digalacturonate => 4-Deoxy-L-threo-hex-4-enopyranuronate. Digalacturonate <=> 4-Deoxy-L-threo-hex-4-enopyranuronate + D-Galacturonate (R13198, EC 4.2.2.6). Catalysed by oligogalacturonide lyase: C0V82_22750.
- 2-Dehydro-3-deoxy-D-gluconate <=> (4S)-4,6-Dihydroxy-2,5-dioxohexanoate. 2-Dehydro-3-deoxy-D-gluconate + NAD+ <=> (4S)-4,6-Dihydroxy-2,5-dioxohexanoate + NADH + H+ (R01542, EC 1.1.1.127). Catalysed by 2-dehydro-3-deoxy-D-gluconate 5-dehydrogenase: kduD (C0V82_16390).
- D-Ribulose 5-phosphate <=> D-Xylulose 5-phosphate (R01529, EC 5.1.3.1). Catalysed by ribulose-phosphate 3-epimerase: C0V82_09120.

[Modules complete in this genome]
- Glucuronate degradation, glucuronate => pyruvate + glyceraldehyde-3P (M00061)
